A KEGG organism pathway
Organism: Schaalia meyeri (Prokaryotes > Bacteria > Actinomycetota > Schaalia)
Derived from the reference map by orthology, which does not show that the pathway is active here.

## Genes
ADJ76_04205: UDP-N-acetylmuramyl pentapeptide phosphotransferase [K02851; EC 2.7.8.33, 2.7.8.35]
ADJ76_04020: serine acetyltransferase [K00640; EC 2.3.1.30]

Name of this pathway: Exopolysaccharide biosynthesis - Schaalia meyeri
KEGG pathway amy00543
Class: Metabolism > Glycan biosynthesis and metabolism

Extracellular polysaccharides or exopolysaccharides (EPS) are diverse macromolecules synthesized by microorganisms and secreted into the surrounding environment. Major parts of biofilms for bacterial communities are formed by exopolysaccharides, such as colonic acid, alginate, Psl polysaccharide, poly-N-acetyl-glucosamine and vibrio polysaccharide. Other examples of EPSs include amylovoran and stewartan in plant-pathogenic bacteria, as well as industrially used xanthan.
